Organism: Ceratocystis platani. Proteins placed by automatic annotation (unreviewed entries).

Sub-pathway: nicotinate D-ribonucleotide from nicotinate
Step 1 of 1: nicotinate phosphoribosyltransferase (EC 6.3.4.21). Genes: NPT1 (CFO_g718, A0A0F8DM57)
  5-phospho-alpha-D-ribose 1-diphosphate + nicotinate + ATP + H2O = nicotinate beta-D-ribonucleotide + ADP + phosphate + diphosphate [RHEA:36163]

Sub-pathway: quinolinate from L-kynurenine
Step 3 of 3: 3-hydroxyanthranilate 3,4-dioxygenase (EC 1.13.11.6). Genes: BNA1 (CFO_g2556, A0A0F8B1J8)
  3-hydroxyanthranilate + O2 = (2Z,4Z)-2-amino-3-carboxymuconate 6-semialdehyde [RHEA:17953]

Sub-pathway: nicotinate D-ribonucleotide from quinolinate
Step 1 of 1: nicotinate-nucleotide diphosphorylase (carboxylating) (EC 2.4.2.19). Genes: BNA6 (CFO_g3530, A0A0F8BNK7)
  nicotinate beta-D-ribonucleotide + CO2 + diphosphate = quinolinate + 5-phospho-alpha-D-ribose 1-diphosphate + 2 H(+) [RHEA:12733]

Sub-pathway: deamido-NAD(+) from nicotinate D-ribonucleotide
Step 1 of 1: nicotinate-nucleotide adenylyltransferase (EC 2.7.7.18); nicotinamide-nucleotide adenylyltransferase (EC 2.7.7.1). Genes: NMA1 (CFO_g1108, A0A0F8D1A3)
  nicotinate beta-D-ribonucleotide + ATP + H(+) = deamido-NAD(+) + diphosphate [RHEA:22860]
  beta-nicotinamide D-ribonucleotide + ATP + H(+) = diphosphate + NAD(+) [RHEA:21360]

Not placed at a step:
Other members. Genes: CFO_g2405 (A0A0F8B4I4)

Pathway: NAD(+) biosynthesis (cofactor biosynthesis) in Ceratocystis platani.
